# Galactose metabolism - Phoxinus phoxinus (Eurasian minnow)
KEGG pathway pphx00052
Organism: Phoxinus phoxinus (Eurasian minnow)
Projected from a reference pathway through KEGG orthologs, so not all of it need apply to this organism.
Only part of this genome's gene assignments is listed here.
Class: Metabolism > Carbohydrate metabolism

## Galactose degradation, Leloir pathway, galactose => alpha-D-glucose-1P (module M00632, partly present)
1. D-Galactose <=> alpha-D-Galactose (R10619, EC 5.1.3.3). Catalysed by aldose 1-epimerase: galm (307010076).
2. alpha-D-Galactose => alpha-D-Galactose 1-phosphate. Reaction R01092.
3. alpha-D-Galactose 1-phosphate + UDP-glucose <=> UDP-alpha-D-galactose + D-Glucose 1-phosphate. Reaction R00955.
4. UDP-alpha-D-galactose <=> UDP-glucose. UDP-glucose <=> UDP-alpha-D-galactose (R00291, EC 5.1.3.2). Catalysed by UDP-glucose 4-epimerase: gale (307008791).

## Further reactions
Lactose => alpha-D-Glucose + D-Galactose. Lactose + H2O <=> alpha-D-Glucose + D-Galactose (R01678, EC 3.2.1.108). Catalysed by lactase-phlorizin hydrolase: LOC307001835 (307001835).
alpha-D-Glucose <=> alpha-D-Glucose 6-phosphate. ATP + alpha-D-Glucose <=> ADP + alpha-D-Glucose 6-phosphate (R01786, EC 2.7.1.1). Catalysed by hexokinase: hk2 (306995685), hkdc1 (307010335), hk1 (307010336).
alpha-D-Glucose 6-phosphate <=> alpha-D-Glucose. alpha-D-Glucose 6-phosphate + H2O <=> alpha-D-Glucose + Orthophosphate (R01788, EC 3.1.3.9). Catalysed by glucose-6-phosphatase: g6pc1a.1 (306989118), g6pc3 (306989216), g6pc1a.2 (306989358), g6pc1b (307010095).
alpha-D-Galactosyl-(1->3)-1D-myo-inositol <=> D-Galactose + myo-Inositol. alpha-D-Galactosyl-(1->3)-1D-myo-inositol + H2O <=> myo-Inositol + D-Galactose (R01194, EC 3.2.1.22). Catalysed by alpha-galactosidase: gla (307008199).
Raffinose => Sucrose. Raffinose + H2O <=> D-Galactose + Sucrose (R01103, EC 3.2.1.22). Catalysed by alpha-galactosidase: gla.
Sucrose => D-Glucose + D-Fructose. Sucrose + H2O <=> D-Fructose + D-Glucose (R00801, EC 3.2.1.20). Catalysed by neutral alpha-glucosidase C: ganc (307009024).
Melibiose => D-Galactose + D-Glucose. Melibiose + H2O <=> D-Galactose + D-Glucose (R01101, EC 3.2.1.22). Catalysed by alpha-galactosidase: gla.
Stachyose => D-Galactose + Raffinose. Stachyose + H2O <=> Raffinose + D-Galactose (R03634, EC 3.2.1.22). Catalysed by alpha-galactosidase: gla.
D-Gal alpha 1->6D-Gal alpha 1->6D-Glucose => Melibiose + D-Galactose. D-Gal alpha 1->6D-Gal alpha 1->6D-Glucose + H2O <=> D-Galactose + Melibiose (R05549, EC 3.2.1.22). Catalysed by alpha-galactosidase: gla.
D-Glucose 1-phosphate <=> alpha-D-Glucose 6-phosphate (R00959, EC 5.4.2.2). Catalysed by phosphoglucomutase: LOC306998275 (306998275), pgm1 (307007164).
3-beta-D-Galactosyl-sn-glycerol <=> Glycerol + D-Galactose. 3-beta-D-Galactosyl-sn-glycerol + H2O <=> D-Galactose + Glycerol (R01104, EC 3.2.1.22). Catalysed by alpha-galactosidase: gla.
Epimelibiose <=> D-Mannose + D-Galactose. Epimelibiose + H2O <=> D-Mannose + D-Galactose (R01329, EC 3.2.1.22). Catalysed by alpha-galactosidase: gla.
Melibiitol <=> D-Sorbitol + D-Galactose. Melibiitol + H2O <=> D-Sorbitol + D-Galactose (R02926, EC 3.2.1.22). Catalysed by alpha-galactosidase: gla.
